Pathway: Chloroalkane and chloroalkene degradation - Rhodococcus sp. 008
KEGG pathway rhod00625
Organism: Rhodococcus sp. 008 (Prokaryotes > Bacteria > Actinomycetota > Rhodococcus)
Projected from a reference pathway through KEGG orthologs, so not all of it need apply to this organism.
Class: Metabolism > Xenobiotics biodegradation and metabolism

Reactions
* Formaldehyde => Formate. Formaldehyde + NAD+ + H2O <=> Formate + NADH + H+ (R00604, EC 1.2.1.46). Catalysed by glutathione-independent formaldehyde dehydrogenase: AOT96_09440, AOT96_33110.
* Formaldehyde => Formate. 2 Formaldehyde + H2O <=> Formate + Methanol (R00614, EC 1.2.98.1). Catalysed by formaldehyde dismutase / methanol dehydrogenase: AOT96_19365.
* 1,2-Dichloroethane => 2-Chloroethanol. 1,2-Dichloroethane + H2O <=> 2-Chloroethanol + Hydrochloric acid (R05284, EC 3.8.1.5). Catalysed by haloalkane dehalogenase: AOT96_16290, AOT96_31580.
* Chloroacetaldehyde => Chloroacetic acid. Chloroacetaldehyde + NAD+ + H2O <=> Chloroacetic acid + NADH + H+ (R05286, EC 1.2.1.3). Catalysed by aldehyde dehydrogenase (NAD+): AOT96_08940, AOT96_13315, AOT96_15845, AOT96_27020, AOT96_30700, AOT96_31855, AOT96_32115.
* Chloroacetic acid => Glycolate. Chloroacetic acid + H2O <=> Glycolate + Hydrochloric acid (R05287, EC 3.8.1.2, 3.8.1.3). Catalysed by 2-haloacid dehalogenase: AOT96_10065; haloacetate dehalogenase: AOT96_08785.
* trans-1,3-Dichloropropene => trans-3-Chloro-2-propene-1-ol. trans-1,3-Dichloropropene + H2O <=> trans-3-Chloro-2-propene-1-ol + Hydrochloric acid (R05367, EC 3.8.1.5). Catalysed by haloalkane dehalogenase: AOT96_16290, AOT96_31580.
* trans-3-Chloro-2-propene-1-ol => trans-3-Chloroallyl aldehyde. trans-3-Chloro-2-propene-1-ol + NAD+ <=> trans-3-Chloroallyl aldehyde + NADH + H+ (R05233, EC 1.1.1.1). Catalysed by S-(hydroxymethyl)glutathione dehydrogenase / alcohol dehydrogenase: AOT96_28445; alcohol dehydrogenase, propanol-preferring: AOT96_08670, AOT96_22685, AOT96_33515.
* trans-3-Chloroallyl aldehyde => trans-3-Chloroacrylic acid. trans-3-Chloroallyl aldehyde + H2O <=> trans-3-Chloroacrylic acid + 2 H+ (R05237, EC 1.2.1.3). Catalysed by aldehyde dehydrogenase (NAD+): AOT96_08940, AOT96_13315, AOT96_15845, AOT96_27020, AOT96_30700, AOT96_31855, AOT96_32115.
* cis-1,3-Dichloropropene => cis-3-Chloro-2-propene-1-ol. cis-1,3-Dichloropropene + H2O <=> cis-3-Chloro-2-propene-1-ol + Hydrochloric acid (R05368, EC 3.8.1.5). Catalysed by haloalkane dehalogenase: AOT96_16290, AOT96_31580.
* cis-3-Chloro-2-propene-1-ol => cis-3-Chloroallyl aldehyde. cis-3-Chloro-2-propene-1-ol + NAD+ <=> cis-3-Chloroallyl aldehyde + NADH + H+ (R05234, EC 1.1.1.1). Catalysed by S-(hydroxymethyl)glutathione dehydrogenase / alcohol dehydrogenase: AOT96_28445; alcohol dehydrogenase, propanol-preferring: AOT96_08670, AOT96_22685, AOT96_33515.
* cis-3-Chloroallyl aldehyde => cis-3-Chloroacrylic acid. cis-3-Chloroallyl aldehyde + H2O <=> cis-3-Chloroacrylic acid + 2 H+ (R05238, EC 1.2.1.3). Catalysed by aldehyde dehydrogenase (NAD+): AOT96_08940, AOT96_13315, AOT96_15845, AOT96_27020, AOT96_30700, AOT96_31855, AOT96_32115.
